A KEGG organism pathway
Organism: Nicotiana tabacum (common tobacco) (Eukaryotes > Plants > Eudicots > Nightshade family)
Derived from the reference map by orthology, which does not show that the pathway is active here.

## Interactions and regulation (reference wiring, genes placed by orthology)
  107760771 [SEC13] group (107760771 [SEC13], 107767407 [SEC13], 107777830 [SEC13], 107792805 [SEC13], 107793879 [SEC13], 107802671 [SEC13], 107805515 [SEC13], 107774522 [SEC31], 107777739 [SEC31]) binds 107765701 [SEC23] group (107765701 [SEC23], 107770941 [SEC23], 107777084 [SEC23], 107785606 [SEC23], 107788513 [SEC23], 107789170 [SEC23], 107820439 [SEC23], 107759474 [SEC24], 107762318 [SEC24], 107764882 [SEC24], 107772050 [SEC24], 107772168 [SEC24], 107786601 [SEC24], 107787821 [SEC24], 107801078 [SEC24], 107812460 [SEC24], 107827176 [SEC24], 107832726 [SEC24]) and SAR1 group (SAR1, NTGB2, NTGB3, NtSAR1, 107761640 [SAR1], 107781632 [SAR1], 107801718 [SAR1], 107814166 [SAR1], 107818801 [SAR1]).
  107780756 [PREB] group (107780756 [PREB], 107782035 [PREB], 107783801 [PREB], 107799997 [PREB]) activates SAR1 group.
  107796551 [ERO1L]/107819607 [ERO1L] activates PDI group (PDI, 107763896 [PDIA1], 107771549 [PDIA1], 107773255 [PDIA1], 107782300 [PDIA1], 107794039 [PDIA1], 107794322 [PDIA1], 107796387 [PDIA1], 107798846 [PDIA1], 107801043 [PDIA1], 107802010 [PDIA1], 107804440 [PDIA1], 107809379 [PDIA1], 107813041 [PDIA1], 107815356 [PDIA1], 107827045 [PDIA1], 107831418 [PDIA1], 107831700 [PDIA1], 107831717 [PDIA1], 107832078 [PDIA1], 107773445 [PDIA6], 107779439 [PDIA6], 107795296 [PDIA6], 107807082 [PDIA6], 107810517 [PDIA6]).
  107787681 [BCAP31] group (107787681 [BCAP31], 107790217 [BCAP31], 107830674 [BCAP31], 142162902 [BCAP31]) binds the complex of 107769724 [SSR1] group (107769724 [SSR1], 107780285 [SSR1], 107792694 [SSR1], 107807630 [SSR1], 107820273 [SSR1], 107789931 [SSR2], 107801583 [SSR2], 107806775 [SSR2], 107808814 [SSR2], 107816303 [SSR2], 142164360 [SSR2]) + 107774575 [SEC61A] group (107774575 [SEC61A], 107788151 [SEC61A], 107792495 [SEC61A], 107804300 [SEC61A], 107807662 [SEC61A], 107828481 [SEC61A], 107763814 [SEC61B], 107764466 [SEC61B], 107780675 [SEC61B], 107802702 [SEC61B], 107804618 [SEC61B], 107816002 [SEC61B], 107765409 [SEC61G], 107771767 [SEC61G], 107772007 [SEC61G], 107797518 [SEC61G], 107820348 [SEC61G], 107828295 [SEC61G]).
  107811850 [UBXN1_4] group (107811850 [UBXN1_4], 107779032 [NSFL1C], 107779764 [NSFL1C], 107783095 [NSFL1C], 107784723 [NSFL1C], 107800232 [NSFL1C], 107801130 [NSFL1C], 107826558 [NSFL1C]) binds 107768884 [VCP] group (107768884 [VCP], 107789262 [VCP], 107790858 [VCP], 107791620 [VCP], 107792054 [VCP], 107800043 [VCP], 107802633 [VCP], 107805784 [VCP], 107817432 [VCP], 107820024 [VCP]).

## Genes
  107788762: mannosyl-oligosaccharide glucosidase GCS1-like [K01228; EC 3.2.1.106]
  107796835: mannosyl-oligosaccharide glucosidase GCS1-like [K01228; EC 3.2.1.106]
  107810418: mannosyl-oligosaccharide glucosidase GCS1-like [K01228; EC 3.2.1.106]
  107770739: mannosyl-oligosaccharide 1,2-alpha-mannosidase MNS1-like [K01230; EC 3.2.1.113]
  107801002: mannosyl-oligosaccharide 1,2-alpha-mannosidase MNS1-like [K01230; EC 3.2.1.113]
  107816107: mannosyl-oligosaccharide 1,2-alpha-mannosidase MNS1-like [K01230; EC 3.2.1.113]
  107823482: mannosyl-oligosaccharide 1,2-alpha-mannosidase MNS1-like [K01230; EC 3.2.1.113]
  107781868: peptide-N(4)-(N-acetyl-beta-glucosaminyl)asparagine amidase-like [K01456; EC 3.5.1.52]
  SKP1 (107761682): SKP1-like protein 1A [K03094]
  107764019: SKP1-like protein 1B [K03094]
  107766968: SKP1-like protein 11 [K03094]
  107768666: SKP1-like protein 12 [K03094]
  107768668: SKP1-like protein 4 [K03094]
  107772501: SKP1-like protein 1A [K03094]
  107773230: SKP1-like protein 11 [K03094]
  107775681: SKP1-like protein 1A [K03094]
  107777586: SKP1-like protein 11 [K03094]
  107781709: SKP1-like protein 11 [K03094]
  107781710: SKP1-like protein 12 [K03094]
  107786549: SKP1-like protein 1A [K03094]
  107787797: SKP1-like protein 11 [K03094]
  107789974: SKP1-like protein 1A [K03094]
  107794082: SKP1-like protein 11 [K03094]
  107794237: SKP1-like protein 1B [K03094]
  107796822: SKP1-like protein 1B [K03094]
  107798377: SKP1-like protein 11 [K03094]
  107805703: SKP1-like protein 1B [K03094]
  107808698: SKP1-like protein 11 [K03094]
  107808699: SKP1-like protein 11 [K03094]
  107810125: SKP1-like protein 11 [K03094]
  107811193: SKP1-like protein 11 [K03094]
  107811202: SKP1-like protein 11 [K03094]
  107812884: SKP1-like protein 1A [K03094]
  107815421: SKP1-like protein 11 [K03094]
  107817855: SKP1-like protein 11 [K03094]
  107819036: SKP1-like protein 1B [K03094]
  107819038: SKP1-like protein 11 [K03094]
  107819327: SKP1-like protein 6 [K03094]
  107822228: SKP1-like protein 11 [K03094]
  107822272: SKP1-like protein 1B [K03094]
  107822281: E3 ubiquitin ligase complex SCF subunit sconC-like [K03094]
  107823572: SKP1-like protein 12 [K03094]
  107827078: SKP1-like protein 1B [K03094]
  107827079: SKP1-like protein 1A [K03094]
  107762521: heat shock cognate 70 kDa protein 2-like [K03283]
  HSP70-3 (107766295): heat shock cognate 70 kDa protein 2-like [K03283]
  107768506: heat shock cognate 70 kDa protein 2-like [K03283]
  107774302: heat shock cognate 70 kDa protein 2-like [K03283]
  107777605: heat shock cognate 70 kDa protein 2-like [K03283]
  107779564: heat shock cognate 70 kDa protein 2-like [K03283]
  107779834: stromal 70 kDa heat shock-related protein, chloroplastic-like [K03283]
  107784150: heat shock cognate 70 kDa protein 2-like [K03283]
  107793862: stromal 70 kDa heat shock-related protein, chloroplastic-like [K03283]
  NtHsp70 (107795135): heat shock cognate 70 kDa protein 2-like [K03283]
  Nthsp70 (107796657): heat shock 70 kDa protein [K03283]
  107799868: heat shock cognate 70 kDa protein 2-like [K03283]
  107802280: heat shock cognate 70 kDa protein [K03283]
  107803414: heat shock cognate 70 kDa protein 1-like [K03283]
  107803795: stromal 70 kDa heat shock-related protein, chloroplastic-like [K03283]
  107803885: heat shock cognate 70 kDa protein 2 [K03283]
  107804151: heat shock 70 kDa protein-like [K03283]
  107817083: stromal 70 kDa heat shock-related protein, chloroplastic [K03283]
  107823108: heat shock cognate 70 kDa protein-like [K03283]
  107825874: heat shock 70 kDa protein-like [K03283]
  107770609: cullin-1 [K03347]
  107759896: RING-box protein 1a [K03868; EC 2.3.2.32]
  107776199: RING-box protein 1a-like [K03868; EC 2.3.2.32]
  107780326: RING-box protein 1a-like [K03868; EC 2.3.2.32]
  107784644: RING-box protein 1a-like [K03868; EC 2.3.2.32]
  107824015: RING-box protein 1a-like [K03868; EC 2.3.2.32]
  107829306: RING-box protein 1a-like [K03868; EC 2.3.2.32]
  142162915: RING-box protein 1a-like [K03868; EC 2.3.2.32]
  107764955: heat shock cognate protein 80-like [K04079]
  107765261: heat shock protein 82-like [K04079]
  107768797: heat shock cognate protein 80-like [K04079]
  NtHsp90 (107770659): heat shock cognate protein 80-like [K04079]
  107772017: heat shock protein 83-like [K04079]
  107788653: heat shock cognate protein 80-like [K04079]
  107790625: heat shock cognate protein 80-like [K04079]
  HSP82 (107807848): heat shock protein 82 [K04079]
  107813596: heat shock cognate protein 80 [K04079]
  107817520: heat shock protein 83-like [K04079]
  107760703: ubiquitin domain-containing protein DSK2b-like [K04523]
  107776402: ubiquitin domain-containing protein DSK2b-like [K04523]
  107794104: ubiquitin domain-containing protein DSK2b-like [K04523]
  107797476: ubiquitin domain-containing protein DSK2b-like [K04523]
  107824795: ubiquitin domain-containing protein DSK2b-like [K04523]
  107831485: ubiquitin domain-containing protein DSK2b-like [K04523]
  107762511: ubiquitin-conjugating enzyme E2 34-like [K04554; EC 2.3.2.23]
  107775245: ubiquitin-conjugating enzyme E2 34-like [K04554; EC 2.3.2.23]
  107788956: ubiquitin-conjugating enzyme E2 34-like [K04554; EC 2.3.2.23]
  107790696: ubiquitin-conjugating enzyme E2 34-like [K04554; EC 2.3.2.23]
  107769613: probable glucan 1,3-alpha-glucosidase [K05546; EC 3.2.1.207]
  107783705: probable glucan 1,3-alpha-glucosidase [K05546; EC 3.2.1.207]
  107760016: ubiquitin-conjugating enzyme E2 28-like [K06689; EC 2.3.2.23]
  107767831: ubiquitin-conjugating enzyme E2 28-like [K06689; EC 2.3.2.23]
  107768053: ubiquitin-conjugating enzyme E2 28-like [K06689; EC 2.3.2.23]
  107768369: ubiquitin-conjugating enzyme E2 10-like [K06689; EC 2.3.2.23]
  107769787: ubiquitin-conjugating enzyme E2 28-like [K06689; EC 2.3.2.23]
  107770438: ubiquitin-conjugating enzyme E2-17 kDa [K06689; EC 2.3.2.23]
  107777419: SUMO-conjugating enzyme UBC9-like [K06689; EC 2.3.2.23]
  107781334: ubiquitin-conjugating enzyme E2 28-like [K06689; EC 2.3.2.23]
  107781944: ubiquitin-conjugating enzyme E2-17 kDa-like [K06689; EC 2.3.2.23]
  107782023: ubiquitin-conjugating enzyme E2-17 kDa-like [K06689; EC 2.3.2.23]
  107785428: ubiquitin-conjugating enzyme E2-17 kDa [K06689; EC 2.3.2.23]
  107787848: ubiquitin-conjugating enzyme E2 10-like [K06689; EC 2.3.2.23]
  107788577: ubiquitin-conjugating enzyme E2-17 kDa-like [K06689; EC 2.3.2.23]
  107788724: ubiquitin-conjugating enzyme E2 5B-like [K06689; EC 2.3.2.23]
  107789547: ubiquitin-conjugating enzyme E2 5B-like [K06689; EC 2.3.2.23]
  107791260: ubiquitin-conjugating enzyme E2-17 kDa-like [K06689; EC 2.3.2.23]
  107804146: ubiquitin-conjugating enzyme E2 28-like [K06689; EC 2.3.2.23]
  107804942: SUMO-conjugating enzyme UBC9-like [K06689; EC 2.3.2.23]
  107806522: ubiquitin-conjugating enzyme E2 28-like [K06689; EC 2.3.2.23]
  107807653: ubiquitin-conjugating enzyme E2-17 kDa-like [K06689; EC 2.3.2.23]
  107810910: ubiquitin-conjugating enzyme E2-17 kDa-like [K06689; EC 2.3.2.23]
  107820910: ubiquitin-conjugating enzyme E2 28-like [K06689; EC 2.3.2.23]
  107828200: ubiquitin-conjugating enzyme E2 28-like [K06689; EC 2.3.2.23]
  107779648: dolichyl-diphosphooligosaccharide--protein glycosyltransferase subunit STT3B [K07151; EC 2.4.99.18]
  107787399: dolichyl-diphosphooligosaccharide--protein glycosyltransferase subunit STT3A-like [K07151; EC 2.4.99.18]
  107812689: dolichyl-diphosphooligosaccharide--protein glycosyltransferase subunit STT3A-like [K07151; EC 2.4.99.18]
  107830994: dolichyl-diphosphooligosaccharide--protein glycosyltransferase subunit STT3B-like [K07151; EC 2.4.99.18]
  107765409: protein transport protein Sec61 subunit gamma-1 [K07342]
  107771767: protein transport protein Sec61 subunit gamma-1 [K07342]
  107772007: protein transport protein Sec61 subunit gamma-1 [K07342]
  107797518: protein transport protein Sec61 subunit gamma-1-like [K07342]
  107820348: protein transport protein Sec61 subunit gamma-1 [K07342]
  107828295: protein transport protein Sec61 subunit gamma-1 [K07342]
  107763671: membrane-bound transcription factor site-2 protease homolog [K07765; EC 3.4.24.85]
  107823653: membrane-bound transcription factor site-2 protease homolog [K07765; EC 3.4.24.85]
  107761640: GTP-binding protein SAR1A-like [K07953; EC 3.6.5.-]
  107781632: GTP-binding protein SAR1B-like [K07953; EC 3.6.5.-]
  SAR1 (107783796): GTP-binding protein SAR1A-like [K07953; EC 3.6.5.-]
  NTGB2 (107790375): GTP-binding protein SAR1A-like [K07953; EC 3.6.5.-]
  107801718: GTP-binding protein SAR1A [K07953; EC 3.6.5.-]
  NTGB3 (107806533): GTP-binding protein SAR2 [K07953; EC 3.6.5.-]
  107814166: GTP-binding protein SAR1A [K07953; EC 3.6.5.-]
  NtSAR1 (107817985): GTP-binding protein SAR1B-like [K07953; EC 3.6.5.-]
  107818801: GTP-binding protein SAR2-like [K07953; EC 3.6.5.-]
  107772248: calnexin homolog 1-like [K08054]
  107773601: calnexin homolog 1-like [K08054]
  107822295: calnexin homolog 1-like [K08054]
  107827548: calnexin homolog 1-like [K08054]
  107761714: calreticulin-like [K08057]
  107769282: calreticulin-3-like [K08057]
  107776924: calreticulin-3-like [K08057]
  107779794: calreticulin-3-like [K08057]
  107809051: calreticulin-3-like [K08057]
  107814655: calreticulin [K08057]
  107774733: subtilisin-like protease SBT6.1 [K08653; EC 3.4.21.112]
  107799117: subtilisin-like protease SBT6.1 [K08653; EC 3.4.21.112]
  107828026: subtilisin-like protease SBT6.1 [K08653; EC 3.4.21.112]
  107760311: serine/threonine-protein kinase/endoribonuclease IRE1a-like [K08852; EC 2.7.11.1, 3.1.26.-]
  107777834: serine/threonine-protein kinase/endoribonuclease IRE1a-like [K08852; EC 2.7.11.1, 3.1.26.-]
  107801160: serine/threonine-protein kinase/endoribonuclease IRE1a-like [K08852; EC 2.7.11.1, 3.1.26.-]
  107820778: serine/threonine-protein kinase/endoribonuclease IRE1a-like [K08852; EC 2.7.11.1, 3.1.26.-]
  107763814: protein transport protein Sec61 subunit beta-like [K09481]
  107764466: protein transport protein Sec61 subunit beta-like [K09481]
  107780675: protein transport protein Sec61 subunit beta-like [K09481]
  107802702: protein transport protein Sec61 subunit beta-like [K09481]
  107804618: protein transport protein Sec61 subunit beta-like [K09481]
  107816002: protein transport protein Sec61 subunit beta-like [K09481]
  107781175: heat shock 70 kDa protein 17-like [K09486]
  107811763: heat shock 70 kDa protein 17 [K09486]
  107769068: endoplasmin homolog [K09487]
  107769069: endoplasmin homolog [K09487]
  107769814: heat shock protein 90-6, mitochondrial-like [K09487]
  107784815: heat shock protein 90-5, chloroplastic-like [K09487]
  107785602: heat shock protein 90-5, chloroplastic-like [K09487]
  107788863: heat shock protein 90-5, chloroplastic-like [K09487]
  107797756: heat shock protein 90-5, chloroplastic-like [K09487]
  107816676: endoplasmin homolog [K09487]
  107816677: endoplasmin homolog [K09487]
  107821521: heat shock protein 90-6, mitochondrial-like [K09487]
  107771128: luminal-binding protein 5-like [K09490; EC 5.6.1.10]
  BIP5 (107771425): luminal-binding protein 5 [K09490; EC 5.6.1.10]
  107776733: luminal-binding protein 5-like [K09490; EC 5.6.1.10]
  BIP8 (107778329): luminal-binding protein 4-like [K09490; EC 5.6.1.10]
  107780639: mediator of RNA polymerase II transcription subunit 37a-like [K09490; EC 5.6.1.10]
  BIP3 (107799921): luminal-binding protein 4-like [K09490; EC 5.6.1.10]
  BIP2 (107805427): luminal-binding protein-like [K09490; EC 5.6.1.10]
  BIP1 (107805460): luminal-binding protein [K09490; EC 5.6.1.10]
  BIP4 (107818867): luminal-binding protein 4 [K09490; EC 5.6.1.10]
  107829892: luminal-binding protein 5-like [K09490; EC 5.6.1.10]
  dnaJ (107763704): dnaJ protein homolog [K09503]
  107793424: dnaJ protein homolog [K09503]
  107801992: dnaJ protein homolog 2-like [K09503]
  107806338: dnaJ protein homolog [K09503]
  107808431: dnaJ protein homolog 1-like [K09503]
  107812983: dnaJ protein homolog 2-like [K09503]
  107824227: dnaJ protein homolog [K09503]
  107825388: dnaJ protein homolog [K09503]
  NTFP1 (107829343): dnaJ protein homolog [K09503]
  NTFP2 (107829640): dnaJ protein homolog [K09503]
  107792892: dnaJ protein ERDJ3B-like [K09517]
  107797062: dnaJ protein ERDJ3B-like [K09517]
  107806419: dnaJ protein ERDJ3B-like [K09517]
  107773336: chaperone protein dnaJ 49-like [K09518]
  107783562: chaperone protein dnaJ 49-like [K09518]
  107793855: chaperone protein dnaJ 49-like [K09518]
  107803653: chaperone protein dnaJ 49-like [K09518]
  107825773: chaperone protein dnaJ 49-like [K09518]
  107770481: dnaJ protein P58IPK homolog [K09523]
  107778306: dnaJ protein P58IPK homolog [K09523]
  107765055: dnaJ protein ERDJ2A-like [K09540]
  107802367: dnaJ protein ERDJ2A-like [K09540]
  107804042: dnaJ protein ERDJ2A-like [K09540]
  107817993: dnaJ protein ERDJ2A-like [K09540]
  107829532: dnaJ protein ERDJ2A-like [K09540]
  107830777: dnaJ protein ERDJ2A-like [K09540]
  107802031: E3 ubiquitin-protein ligase CHIP-like [K09561; EC 2.3.2.27]
  107804476: E3 ubiquitin-protein ligase CHIP-like [K09561; EC 2.3.2.27]
  107819954: E3 ubiquitin-protein ligase CHIP-like [K09561; EC 2.3.2.27]
  107821091: E3 ubiquitin-protein ligase CHIP [K09561; EC 2.3.2.27]
  107826895: E3 ubiquitin-protein ligase CHIP-like [K09561; EC 2.3.2.27]
  107791192: uncharacterized LOC107791192 [K09562]
  107800610: uncharacterized LOC107800610 [K09562]
  107808212: hsp70 nucleotide exchange factor FES1-like [K09562]
  107832815: hsp70 nucleotide exchange factor FES1-like [K09562]
  107763896: protein disulfide isomerase-like 5-2 [K09580; EC 5.3.4.1]
  107771549: protein disulfide isomerase-like 1-3 [K09580; EC 5.3.4.1]
  107773255: protein disulfide isomerase-like 1-4 [K09580; EC 5.3.4.1]
  107782300: protein disulfide isomerase-like 1-6 [K09580; EC 5.3.4.1]
  107794039: protein disulfide-isomerase 5-2-like [K09580; EC 5.3.4.1]
  107794322: protein disulfide-isomerase-like [K09580; EC 5.3.4.1]
  107796387: protein disulfide isomerase-like 1-4 [K09580; EC 5.3.4.1]
  107798846: protein disulfide isomerase-like 1-4 [K09580; EC 5.3.4.1]
  107801043: protein disulfide-isomerase-like [K09580; EC 5.3.4.1]
  107802010: protein disulfide isomerase-like 1-4 [K09580; EC 5.3.4.1]
  107804440: protein disulfide-isomerase-like [K09580; EC 5.3.4.1]
  107809379: protein disulfide-isomerase-like [K09580; EC 5.3.4.1]
  107813041: protein disulfide isomerase-like 5-2 [K09580; EC 5.3.4.1]
  107815356: protein disulfide isomerase-like 1-6 [K09580; EC 5.3.4.1]
  107827045: protein disulfide isomerase-like 1-4 [K09580; EC 5.3.4.1]
  107831418: protein disulfide-isomerase-like [K09580; EC 5.3.4.1]
  107831700: protein disulfide-isomerase 5-2-like [K09580; EC 5.3.4.1]
  107831717: protein disulfide-isomerase-like [K09580; EC 5.3.4.1]
  107832078: protein disulfide-isomerase-like [K09580; EC 5.3.4.1]
  107773445: protein disulfide isomerase-like 2-3 [K09584; EC 5.3.4.1]
  107779439: protein disulfide isomerase-like 2-3 [K09584; EC 5.3.4.1]
  PDI (107783791): probable protein disulfide-isomerase A6 [K09584; EC 5.3.4.1]
  107795296: protein disulfide isomerase-like 2-3 [K09584; EC 5.3.4.1]
  107807082: probable protein disulfide-isomerase A6 [K09584; EC 5.3.4.1]
  107810517: protein disulfide isomerase-like 2-3 [K09584; EC 5.3.4.1]
  107783605: alpha-mannosidase I MNS5 [K10084]
  107815521: alpha-mannosidase I MNS4-like [K10085]
  107767930: ubiquitin-conjugating enzyme E2 7-like [K10575; EC 2.3.2.23]
  107774391: ubiquitin-conjugating enzyme E2 7-like [K10575; EC 2.3.2.23]
  107784606: ubiquitin-conjugating enzyme E2 7 [K10575; EC 2.3.2.23]
  107809255: ubiquitin-conjugating enzyme E2 7-like [K10575; EC 2.3.2.23]
  107819396: ubiquitin-conjugating enzyme E2 7 [K10575; EC 2.3.2.23]
  107820117: ubiquitin-conjugating enzyme E2 7-like [K10575; EC 2.3.2.23]
  107766688: ubiquitin-conjugating enzyme E2 32-like [K10578; EC 2.3.2.23]
  107775987: ubiquitin-conjugating enzyme E2 32-like [K10578; EC 2.3.2.23]
  107777862: probable ubiquitin conjugation factor E4 [K10597; EC 2.3.2.27]
  107827966: probable ubiquitin conjugation factor E4 [K10597; EC 2.3.2.27]
  107766763: ERAD-associated E3 ubiquitin-protein ligase HRD1B-like [K10601; EC 2.3.2.27]
  107778015: ERAD-associated E3 ubiquitin-protein ligase HRD1B-like [K10601; EC 2.3.2.27]
  107781322: ERAD-associated E3 ubiquitin-protein ligase HRD1B-like [K10601; EC 2.3.2.27]
  107832607: ERAD-associated E3 ubiquitin-protein ligase HRD1A-like [K10601; EC 2.3.2.27]
  107760187: E3 ubiquitin protein ligase RIN2-like [K10636; EC 2.3.2.36]
  107770352: E3 ubiquitin protein ligase RIN2-like [K10636; EC 2.3.2.36]
  107795085: probable E3 ubiquitin ligase SUD1 [K10661; EC 2.3.2.27]
  107830203: probable E3 ubiquitin ligase SUD1 [K10661; EC 2.3.2.27]
  107759143: E3 ubiquitin-protein ligase RMA1H1-like [K10666; EC 2.3.2.27]
  107764326: E3 ubiquitin-protein ligase RNF185-like [K10666; EC 2.3.2.27]
  107787283: E3 ubiquitin-protein ligase RMA3-like [K10666; EC 2.3.2.27]
  107791648: E3 ubiquitin-protein ligase RMA1H1-like [K10666; EC 2.3.2.27]
  107796633: E3 ubiquitin-protein ligase RMA1H1-like [K10666; EC 2.3.2.27]
  107805356: uncharacterized LOC107805356 [K10666; EC 2.3.2.27]
  107810421: E3 ubiquitin-protein ligase RMA1H1-like [K10666; EC 2.3.2.27]
  107815714: E3 ubiquitin-protein ligase RNF185-like [K10666; EC 2.3.2.27]
  107821096: E3 ubiquitin-protein ligase RMA1H1-like [K10666; EC 2.3.2.27]
  107821187: E3 ubiquitin-protein ligase RMA1H1-like [K10666; EC 2.3.2.27]
  107825256: E3 ubiquitin-protein ligase RMA1H1-like [K10666; EC 2.3.2.27]
  107825788: E3 ubiquitin-protein ligase RMA1H1-like [K10666; EC 2.3.2.27]
  107826152: E3 ubiquitin-protein ligase RMA1H1-like [K10666; EC 2.3.2.27]
  107826227: E3 ubiquitin-protein ligase RNF185-like [K10666; EC 2.3.2.27]
  107828113: E3 ubiquitin-protein ligase RMA3-like [K10666; EC 2.3.2.27]
  107830390: uncharacterized LOC107830390 [K10666; EC 2.3.2.27]
  107761114: ubiquitin receptor RAD23b-like [K10839]
  107764209: ubiquitin receptor RAD23b-like [K10839]
  107764526: ubiquitin receptor RAD23b-like [K10839]
  107780948: ubiquitin receptor RAD23b-like [K10839]
  107783652: ubiquitin receptor RAD23c-like [K10839]
  107783697: ubiquitin receptor RAD23d-like [K10839]
  107785012: ubiquitin receptor RAD23c-like [K10839]
  107796487: ubiquitin receptor RAD23d-like [K10839]
  107805338: ubiquitin receptor RAD23c-like [K10839]
  107809483: ubiquitin receptor RAD23c-like [K10839]
  107831957: ubiquitin receptor RAD23d-like [K10839]
  107796551: endoplasmic reticulum oxidoreductin-1 isoform X1 [K10950; EC 1.8.4.-]
  107819607: endoplasmic reticulum oxidoreductin-1 [K10950; EC 1.8.4.-]
  107774575: preprotein translocase subunit SECY, chloroplastic-like [K10956]
  107788151: preprotein translocase subunit SCY1, chloroplastic-like [K10956]
  107792495: protein transport protein Sec61 subunit alpha-like [K10956]
  107804300: protein transport protein Sec61 subunit alpha-like [K10956]
  107807662: protein transport protein Sec61 subunit alpha-like [K10956]
  107828481: protein transport protein Sec61 subunit alpha-like [K10956]
  107770203: ataxin-3 homolog [K11863; EC 3.4.22.-]
  107792127: uncharacterized protein LOC107792127 isoform X1 [K12275]
  107832350: uncharacterized protein LOC107832350 [K12275]
  107820533: dolichyl-diphosphooligosaccharide--protein glycosyltransferase subunit 1B-like [K12666]
  107783169: dolichyl-diphosphooligosaccharide--protein glycosyltransferase subunit 2 isoform X2 [K12667]
  107827179: dolichyl-diphosphooligosaccharide--protein glycosyltransferase subunit 2-like isoform X2 [K12667]
  107809964: dolichyl-diphosphooligosaccharide--protein glycosyltransferase subunit DAD1-like [K12668]
  107788534: dolichyl-diphosphooligosaccharide--protein glycosyltransferase 48 kDa subunit-like [K12670]
  107805875: dolichyl-diphosphooligosaccharide--protein glycosyltransferase 48 kDa subunit-like [K12670]
  107809348: dolichyl-diphosphooligosaccharide--protein glycosyltransferase 48 kDa subunit-like [K12670]
  107819098: dolichyl-diphosphooligosaccharide--protein glycosyltransferase 48 kDa subunit-like [K12670]
  107822577: dolichyl-diphosphooligosaccharide--protein glycosyltransferase 48 kDa subunit-like [K12670]
  107769724: translocon-associated protein subunit alpha-like [K13249]
  107780285: translocon-associated protein subunit alpha-like [K13249]
  107792694: translocon-associated protein subunit alpha-like [K13249]
  107807630: translocon-associated protein subunit alpha-like [K13249]
  107820273: translocon-associated protein subunit alpha-like [K13249]
  107789931: translocon-associated protein subunit beta [K13250]
  107801583: uncharacterized LOC107801583 [K13250]
  107806775: translocon-associated protein subunit beta-like [K13250]
  107808814: uncharacterized LOC107808814 [K13250]
  107816303: translocon-associated protein subunit beta-like [K13250]
  142164360: uncharacterized protein LOC142164360 [K13250]
  107768884: cell division cycle protein 48 homolog [K13525]
  107789262: cell division cycle protein 48 homolog [K13525]
  107790858: cell division cycle protein 48 homolog [K13525]
  107791620: cell division cycle protein 48 homolog [K13525]
  107792054: cell division cycle protein 48 homolog [K13525]
  107800043: cell division cycle protein 48 homolog [K13525]
  107802633: cell division cycle protein 48 homolog [K13525]
  107805784: cell division cycle protein 48 homolog [K13525]
  107817432: cell division cycle protein 48 homolog [K13525]
  107820024: cell division cycle protein 48 homolog [K13525]
  107828450: ubiquitin thioesterase OTU1 [K13719; EC 3.1.2.-]
  107774703: derlin-2.2 [K13989]
  107781480: derlin-1-like [K13989]
  107760428: 17.1 kDa class II heat shock protein-like [K13993]
  107760429: 18.8 kDa class II heat shock protein-like [K13993]
  107762094: 17.4 kDa class III heat shock protein [K13993]
  107762653: 17.3 kDa class II heat shock protein-like [K13993]
  107762686: 17.3 kDa class II heat shock protein-like [K13993]
  107763065: 18.1 kDa class I heat shock protein-like [K13993]
  107763677: 15.7 kDa heat shock protein, peroxisomal [K13993]
  107763942: 17.3 kDa class II heat shock protein-like [K13993]
  Nthsp26a (107764596): small heat shock protein, chloroplastic-like [K13993]
  107765678: 26.5 kDa heat shock protein, mitochondrial-like [K13993]
  HSP18.0 (107769078): 18.2 kDa class I heat shock protein-like [K13993]
  HSP19.8 (107769141): 18.2 kDa class I heat shock protein-like [K13993]
  LHS-1 (107769142): 17.6 kDa class I heat shock protein 3-like [K13993]
  HSP17.4 (107770077): 17.6 kDa class I heat shock protein-like [K13993]
  HSP17.6 (107772900): 17.8 kDa class I heat shock protein-like [K13993]
  107775020: 22.0 kDa heat shock protein-like [K13993]
  107776919: 22.0 kDa class IV heat shock protein-like [K13993]
  HSP18.3 (107779995): 17.8 kDa class I heat shock protein-like [K13993]
  107780786: 17.6 kDa class I heat shock protein-like [K13993]
  107780789: 18.5 kDa class I heat shock protein-like [K13993]
  107781170: 17.8 kDa class I heat shock protein-like [K13993]
  107782222: 17.3 kDa class II heat shock protein-like [K13993]
  107783869: 17.6 kDa class I heat shock protein-like [K13993]
  107785229: 17.6 kDa class I heat shock protein 3-like [K13993]
  sHSP3A (107786233): 17.6 kDa class I heat shock protein-like [K13993]
  107787546: 17.8 kDa class I heat shock protein-like [K13993]
  107787548: 17.3 kDa class I heat shock protein-like [K13993]
  107787549: class I heat shock protein-like [K13993]
  107789107: 15.4 kDa class V heat shock protein-like [K13993]
  107789670: 22.0 kDa class IV heat shock protein-like [K13993]
  107789776: 22.0 kDa heat shock protein-like [K13993]
  HSP18.9 (107790339): 18.2 kDa class I heat shock protein-like [K13993]
  107791725: 22.0 kDa class IV heat shock protein-like [K13993]
  107793593: 16.9 kDa class I heat shock protein 1-like [K13993]
  107794867: 17.3 kDa class II heat shock protein-like [K13993]
  107794868: 17.3 kDa class II heat shock protein-like [K13993]
  107794869: 17.3 kDa class II heat shock protein-like [K13993]
  107796225: 17.3 kDa class II heat shock protein-like [K13993]
  107796741: 18.1 kDa class I heat shock protein-like [K13993]
  107797085: 18.1 kDa class I heat shock protein-like [K13993]
  107798260: 16.9 kDa class I heat shock protein 1-like [K13993]
  107798647: small heat shock protein, chloroplastic-like [K13993]
  107802394: 17.6 kDa class I heat shock protein [K13993]
  107802502: 17.3 kDa class II heat shock protein-like [K13993]
  107802503: 17.3 kDa class II heat shock protein-like [K13993]
  107808083: 14.7 kDa heat shock protein-like [K13993]
  107808085: heat shock 22 kDa protein, mitochondrial-like [K13993]
  107808088: small heat shock protein, chloroplastic-like [K13993]
  107808142: 16.9 kDa class I heat shock protein 1-like [K13993]
  107809275: 16.9 kDa class I heat shock protein 1-like [K13993]
  107810530: 17.6 kDa class I heat shock protein-like [K13993]
  107810534: 18.1 kDa class I heat shock protein-like [K13993]
  107810934: class I heat shock protein-like [K13993]
  107810981: 15.4 kDa class V heat shock protein-like [K13993]
  107813323: 14.7 kDa heat shock protein-like [K13993]
  107813676: 17.3 kDa class II heat shock protein-like [K13993]
  107815628: 17.6 kDa class I heat shock protein-like [K13993]
  107820000: 17.3 kDa class II heat shock protein [K13993]
  107820096: 15.7 kDa heat shock protein, peroxisomal-like [K13993]
  107821604: small heat shock protein, chloroplastic-like [K13993]
  107821605: heat shock 22 kDa protein, mitochondrial-like [K13993]
  107821898: 18.1 kDa class I heat shock protein-like [K13993]
  107823178: 26.5 kDa heat shock protein, mitochondrial-like [K13993]
  107828613: 17.3 kDa class II heat shock protein-like [K13993]
  107831870: 16.9 kDa class I heat shock protein 1-like [K13993]
  107832103: 17.3 kDa class II heat shock protein-like [K13993]
  107832104: 17.3 kDa class II heat shock protein-like [K13993]
  107780756: SEC12-like protein 1 [K14003]
  107782035: SEC12-like protein 2 [K14003]
  107783801: SEC12-like protein 1 [K14003]
  107799997: SEC12-like protein 2 [K14003]
  107760771: protein transport protein SEC13 homolog B-like [K14004]
  107767407: protein transport protein SEC13 homolog B-like [K14004]
  107777830: protein transport protein SEC13 homolog B [K14004]
  107792805: protein transport protein SEC13 homolog B-like [K14004]
  107793879: protein transport protein SEC13 homolog B-like [K14004]
  107802671: protein transport protein SEC13 homolog A-like [K14004]
  107805515: protein transport protein SEC13 homolog B-like [K14004]
  107774522: protein transport protein SEC31 homolog B-like [K14005]
  107777739: protein transport protein SEC31 homolog B-like [K14005]
  107765701: protein transport protein SEC23-like [K14006]
  107770941: protein transport protein Sec23A-like [K14006]
  107777084: protein transport protein SEC23-like [K14006]
  107785606: protein transport protein SEC23-like [K14006]
  107788513: protein transport protein SEC23-like [K14006]
  107789170: protein transport protein SEC23-like [K14006]
  107820439: protein transport protein SEC23-like [K14006]
  107759474: protein transport protein Sec24-like At3g07100 [K14007]
  107762318: protein transport protein Sec24-like At4g32640 [K14007]
  107764882: protein transport protein Sec24-like At3g07100 [K14007]
  107772050: protein transport protein Sec24-like At3g07100 [K14007]
  107772168: protein transport protein Sec24-like At4g32640 [K14007]
  107786601: protein transport protein Sec24-like At3g07100 [K14007]
  107787821: protein transport protein Sec24-like CEF [K14007]
  107801078: protein transport protein Sec24-like At4g32640 [K14007]
  107812460: protein transport protein Sec24-like At4g32640 [K14007]
  107827176: protein transport protein Sec24-like CEF [K14007]
  107832726: protein transport protein Sec24-like At3g07100 [K14007]
  107787681: uncharacterized protein LOC107787681 [K14009]
  107790217: uncharacterized protein LOC107790217 [K14009]
  107830674: uncharacterized protein LOC107830674 [K14009]
  142162902: uncharacterized protein LOC142162902 [K14009]
  107779032: plant UBX domain-containing protein 4-like [K14012]
  107779764: plant UBX domain-containing protein 4-like [K14012]
  107783095: plant UBX domain-containing protein 4-like [K14012]
  107784723: plant UBX domain-containing protein 4-like [K14012]
  107800232: plant UBX domain-containing protein 4-like [K14012]
  107801130: plant UBX domain-containing protein 4-like [K14012]
  107826558: plant UBX domain-containing protein 4-like [K14012]
  107782104: mannosyl-oligosaccharide 1,2-alpha-mannosidase MNS3-like [K23741; EC 3.2.1.209]
  107783782: mannosyl-oligosaccharide 1,2-alpha-mannosidase MNS3-like [K23741; EC 3.2.1.209]
  107811850: stress response protein NST1-like [K24348]
  107760274: oligosaccharyltransferase complex subunit OSTC [K26501]
  107793198: putative oligosaccharyltransferase complex subunit CG9662 [K26501]
  107768061: transmembrane protein 258-like [K26502]
  107778193: transmembrane protein 258-like [K26502]
  107832291: transmembrane protein 258-like [K26502]
  107823780: uncharacterized protein LOC107823780 [K28202]

Name of this pathway: Protein processing in endoplasmic reticulum - Nicotiana tabacum (common tobacco)
KEGG pathway nta04141
Class: Genetic Information Processing > Folding, sorting and degradation
